Pathway: Protein export - Streptomyces alboniger
KEGG pathway salw03060
Organism: Streptomyces alboniger (Prokaryotes > Bacteria > Actinomycetota > Streptomyces)
The steps and any description are KEGG's general ones. This genome's genes are matched to them by orthology.
Class: Genetic Information Processing > Folding, sorting and degradation

The protein export is the active transport of proteins from the cytoplasm to the exterior of the cell, or to the periplasmic compartment in Gram-negative bacteria. The sec dependent pathway is the general protein export system that transports newly synthesized proteins into or across the cell membrane. The translocation channel is formed from a conserved trimeric membrane protein complex, called the Sec61/SecY complex. The twin-arginine translocation (Tat) pathway is another protein transport system that transports folded proteins in bacteria, archaea, and chloroplasts. Many Tat systems comprise three functionally different membrane proteins, TatA, TatB, and TatC, but TatA and TatE seem to have overlapping functions, with TatA having by far the more important role.

## Genes
- secY (CP975_21100): preprotein translocase subunit SecY [K03076]
- secE (CP975_20915): preprotein translocase subunit SecE [K03073]
- secG (CP975_08245): preprotein translocase subunit SecG [K03075]
- secD (CP975_05680): protein translocase subunit SecD [K03072]
- secF (CP975_05675): protein translocase subunit SecF [K03074]
- secD (CP975_01415): protein translocase subunit SecD [K12257]
- yajC (CP975_05685): preprotein translocase subunit YajC [K03210]
- CP975_12875: YidC/Oxa1 family membrane protein insertase [K03217]
- yidC (CP975_17680): membrane protein insertase YidC [K03217]
- secA (CP975_13665): preprotein translocase subunit SecA [K03070; EC 7.4.2.8]
- secA (CP975_26220): preprotein translocase subunit SecA [K03070; EC 7.4.2.8]
- CP975_25810: signal recognition particle protein [K03106; EC 3.6.5.4]
- ffs (CP975_16940): signal recognition particle sRNA small type [K01983]
- ftsY (CP975_25780): signal recognition particle-docking protein FtsY [K03110]
- CP975_09360: ArsA family ATPase [K01551; EC 7.3.2.7, 7.3.-.-]
- CP975_06335: Sec-independent protein translocase subunit TatA [K03116]
- CP975_23350: Sec-independent protein translocase subunit TatB [K03117]
- tatC (CP975_06330): twin-arginine translocase subunit TatC [K03118]
- lepB (CP975_25855): signal peptidase I [K03100; EC 3.4.21.89]
- lepB (CP975_25860): signal peptidase I [K03100; EC 3.4.21.89]
- lepB (CP975_25865): signal peptidase I [K03100; EC 3.4.21.89]
- lepB (CP975_25870): signal peptidase I [K03100; EC 3.4.21.89]
- CP975_09050: signal peptidase II [K03101; EC 3.4.23.36]
